Organism: Streptomyces curacoi. Proteins placed by automatic annotation (unreviewed entries).

Sub-pathway: CDP-diacylglycerol from sn-glycerol 3-phosphate
Step 3 of 3: phosphatidate cytidylyltransferase (EC 2.7.7.41). Genes: AQI70_34850 (A0A117NV73)
  a 1,2-diacyl-sn-glycero-3-phosphate + CTP + H(+) = a CDP-1,2-diacyl-sn-glycerol + diphosphate [RHEA:16229]

Pathway: CDP-diacylglycerol biosynthesis (phospholipid metabolism) in Streptomyces curacoi.
